MELO3C009647 targets
Cucumis melo, PlantRegMap

Method: promoter scan with the factor's binding motif, no further support

Genes with the motif in their promoter (242):
MELO3C017363, MELO3C012482, MELO3C004801, MELO3C026343, MELO3C016102, MELO3C000511, MELO3C025211, MELO3C026915, MELO3C002623, MELO3C014985, MELO3C018389, MELO3C003291, MELO3C018747, MELO3C011128, MELO3C006202, MELO3C020948, MELO3C015306, MELO3C009550, MELO3C007664, MELO3C019752, MELO3C025393, MELO3C016548, MELO3C021431, MELO3C014513, MELO3C016648,
MELO3C009009, MELO3C008888, MELO3C013429, MELO3C023058, MELO3C012680, MELO3C015757, MELO3C023807, MELO3C009998, MELO3C014154, MELO3C015075, MELO3C012305, MELO3C023342, MELO3C022689, MELO3C021762, MELO3C020135, MELO3C014575, MELO3C010051, MELO3C023870, MELO3C014800, MELO3C012579, MELO3C012218, MELO3C007287, MELO3C002716, MELO3C003603, MELO3C000605,
MELO3C014009, MELO3C004459, MELO3C008071, MELO3C015658, MELO3C023568, MELO3C006374, MELO3C017903, MELO3C002977, MELO3C025573, MELO3C022901, MELO3C024538, MELO3C007490, MELO3C023416, MELO3C018174, MELO3C002441, MELO3C019526, MELO3C013168, MELO3C008805, MELO3C022745, MELO3C011529, MELO3C022062, MELO3C004856, MELO3C016911, MELO3C023684, MELO3C017320,
MELO3C010711, MELO3C022076, MELO3C004759, MELO3C007470, MELO3C012920, MELO3C017178, MELO3C023884, MELO3C024025, MELO3C015810, MELO3C019351, MELO3C004668, MELO3C003666, MELO3C002287, MELO3C021479, MELO3C021651, MELO3C012009, MELO3C027239, MELO3C012024, MELO3C003644, MELO3C000420, MELO3C012534, MELO3C015579, MELO3C005654, MELO3C014249, MELO3C003482,
MELO3C005147, MELO3C019791, MELO3C008965, MELO3C023053, MELO3C006043, MELO3C005608, MELO3C003481, MELO3C006322, MELO3C010602, MELO3C012377, MELO3C010063, MELO3C017434, MELO3C022751, MELO3C027267, MELO3C013777, MELO3C009379, MELO3C005320, MELO3C007200, MELO3C024470, MELO3C018451, MELO3C013654, MELO3C011642, MELO3C010556, MELO3C008771, MELO3C023856,
MELO3C003967, MELO3C026790, MELO3C019868, MELO3C019078, MELO3C004838, MELO3C015981, MELO3C010074, MELO3C017117, MELO3C014665, MELO3C019669, MELO3C018160, MELO3C009755, MELO3C014621, MELO3C024957, MELO3C026814, MELO3C015825, MELO3C018738, MELO3C010778, MELO3C018109, MELO3C003759, MELO3C006236, MELO3C005025, MELO3C005847, MELO3C004553, MELO3C017091,
MELO3C004782, MELO3C008870, MELO3C026156, MELO3C012721, MELO3C009813, MELO3C000049, MELO3C016956, MELO3C004953, MELO3C002084, MELO3C005009, MELO3C016175, MELO3C006573, MELO3C021171, MELO3C001272, MELO3C008299, MELO3C012548, MELO3C013806, MELO3C025250, MELO3C023792, MELO3C024152, MELO3C014528, MELO3C009410, MELO3C006931, MELO3C015550, MELO3C021942,
MELO3C013653, MELO3C023029, MELO3C014312, MELO3C022633, MELO3C024802, MELO3C009313, MELO3C003689, MELO3C014819, MELO3C015868, MELO3C004800, MELO3C008147, MELO3C025031, MELO3C007297, MELO3C007330, MELO3C011148, MELO3C023628, MELO3C007137, MELO3C018135, MELO3C005863, MELO3C024563, MELO3C021081, MELO3C023938, MELO3C018079, MELO3C009230, MELO3C024638,
MELO3C008855, MELO3C007659, MELO3C020714, MELO3C009538, MELO3C027297, MELO3C014829, MELO3C018196, MELO3C007057, MELO3C025208, MELO3C023087, MELO3C002608, MELO3C021796, MELO3C027398, MELO3C006566, MELO3C004471, MELO3C017938, MELO3C011295, MELO3C010749, MELO3C000363, MELO3C004384, MELO3C023141, MELO3C021699, MELO3C012841, MELO3C002696, MELO3C025013,
MELO3C019506, MELO3C026131, MELO3C022138, MELO3C015936, MELO3C012015, MELO3C020963, MELO3C020459, MELO3C016651, MELO3C007317, MELO3C000782, MELO3C025845, MELO3C019256, MELO3C020518, MELO3C009166, MELO3C012862, MELO3C026421, MELO3C016087
